Organism: Gossypium hirsutum
Source: MapMan bin assignment (PLAZA 5.0) (part 3 of 5)

Transcriptional regulation, continued:
Gohir.D08G179832, Gohir.A11G140800, Gohir.A08G121900, Gohir.A06G032636, Gohir.A06G037400, Gohir.D09G007200, Gohir.A03G199700, Gohir.D06G017600, Gohir.D12G252500, Gohir.D04G009100, Gohir.D05G160400, Gohir.D13G112750, Gohir.D04G018500, Gohir.D06G083400, Gohir.D05G254700, Gohir.A05G365450, Gohir.A01G058800, Gohir.A07G074800, Gohir.D07G012000, Gohir.D12G139050, Gohir.D05G160350, Gohir.D06G007200, Gohir.D13G115600, Gohir.D10G026100, Gohir.D08G051200,
Gohir.D10G225832, Gohir.A06G054500, Gohir.D10G034500, Gohir.A13G040900, Gohir.A02G169200, Gohir.D01G193800, Gohir.A12G225800, Gohir.A12G054200, Gohir.D03G143400, Gohir.D04G187800, Gohir.D10G060400, Gohir.A02G163800, Gohir.D08G105900, Gohir.A09G012600, Gohir.D01G124300, Gohir.A04G064600, Gohir.A13G084900, Gohir.A12G162000, Gohir.A05G233500, Gohir.A05G012400, Gohir.D12G242200, Gohir.A03G009400, Gohir.D12G111600, Gohir.A12G242900, Gohir.A07G171300,
Gohir.A13G062200, Gohir.A12G139500, Gohir.D08G207600, Gohir.A06G177200, Gohir.D04G102100, Gohir.A10G031500, Gohir.D12G243900, Gohir.A09G042600, Gohir.A10G192000, Gohir.D11G033400, Gohir.D12G217600, Gohir.D08G141501, Gohir.D07G218300, Gohir.A02G085500, Gohir.A11G212200, Gohir.D11G214200, Gohir.A02G157101, Gohir.A08G137900, Gohir.D07G038700, Gohir.D01G179500, Gohir.A07G032533, Gohir.A11G096200, Gohir.A09G073300, Gohir.A04G067100, Gohir.A05G342000,
Gohir.D05G096600, Gohir.A08G153966, Gohir.D11G267800, Gohir.A13G093800, Gohir.A11G027500, Gohir.A07G180000, Gohir.A08G180100, Gohir.A04G143500, Gohir.D10G174400, Gohir.A07G172500, Gohir.A08G091900, Gohir.D06G213100, Gohir.A13G059566, Gohir.A08G238300, Gohir.A01G016300, Gohir.D09G227200, Gohir.D05G230700, Gohir.A11G038700, Gohir.A13G157400, Gohir.D13G241300, Gohir.D08G034500, Gohir.A09G245700, Gohir.D04G041000, Gohir.D03G153000, Gohir.D08G080650,
Gohir.A07G114400, Gohir.D01G076520, Gohir.A12G154800, Gohir.A09G136900, Gohir.A02G107600, Gohir.A04G137350, Gohir.D05G332500, Gohir.D12G232600, Gohir.D04G051100, Gohir.A09G224500, Gohir.D09G013450, Gohir.D03G025000, Gohir.D12G037700, Gohir.D09G015500, Gohir.D02G010900, Gohir.D13G030400, Gohir.D03G165600, Gohir.D04G103100, Gohir.A07G096600, Gohir.D06G023700, Gohir.D12G255600, Gohir.D07G101000, Gohir.D08G018200, Gohir.A02G010400, Gohir.D06G162400,
Gohir.D05G161100, Gohir.D05G154300, Gohir.D12G140100, Gohir.D08G206200, Gohir.A04G058926, Gohir.D05G281500, Gohir.D01G158500, Gohir.D07G107100, Gohir.D11G276500, Gohir.D06G174200, Gohir.D11G276200, Gohir.D06G186900, Gohir.D08G174900, Gohir.D08G209250, Gohir.D13G125600, Gohir.D11G112600, Gohir.D09G193200, Gohir.A02G079600, Gohir.A12G213500, Gohir.D11G143800, Gohir.A12G164400, Gohir.D05G021800, Gohir.A04G104800, Gohir.D10G201000, Gohir.D12G020300,
Gohir.D01G170525, Gohir.D03G059000, Gohir.A10G084100, Gohir.D09G232600, Gohir.A08G123300, Gohir.A05G196400, Gohir.D11G099500, Gohir.A05G029800, Gohir.D11G011900, Gohir.A03G101800, Gohir.A03G071400, Gohir.A05G009800, Gohir.A11G093900, Gohir.A07G146700, Gohir.A07G210000, Gohir.A13G035300, Gohir.A13G084300, Gohir.D01G054000, Gohir.A06G188100, Gohir.D13G020100, Gohir.A08G166900, Gohir.A12G251700, Gohir.D13G073800, Gohir.A05G071300, Gohir.A01G208600,
Gohir.A02G107700, Gohir.A11G135300, Gohir.D12G167500, Gohir.A01G191800, Gohir.D12G047900, Gohir.D12G141000, Gohir.A05G119100, Gohir.D05G094900, Gohir.A02G157000, Gohir.A08G086800, Gohir.D13G227175, Gohir.A11G106550, Gohir.A09G047500, Gohir.D10G038200, Gohir.A02G126000, Gohir.D12G002600, Gohir.D13G127900, Gohir.A12G137100, Gohir.A11G050000, Gohir.A01G125500, Gohir.D10G060300, Gohir.A12G026400, Gohir.A11G022400, Gohir.A04G004900, Gohir.A12G193100,
Gohir.D01G103600, Gohir.D05G077900, Gohir.A11G322900, Gohir.A12G017150, Gohir.D05G032100, Gohir.D13G075700, Gohir.D13G162200, Gohir.D05G182200, Gohir.D12G128700, Gohir.A13G235600, Gohir.A13G134600, Gohir.A05G074600, Gohir.A04G147200, Gohir.D11G203400, Gohir.A12G236100, Gohir.A12G204250, Gohir.A11G001300, Gohir.D12G211250, Gohir.A03G144900, Gohir.D07G051900, Gohir.D06G082700, Gohir.D11G064800, Gohir.A08G157100, Gohir.A01G074000, Gohir.A13G057800,
Gohir.D13G054300, Gohir.A11G042700, Gohir.A08G130600, Gohir.D05G099600, Gohir.A06G156100, Gohir.A02G047600, Gohir.A03G210400, Gohir.A09G122900, Gohir.A12G159200, Gohir.D11G016000, Gohir.A01G213300, Gohir.D03G020100, Gohir.A09G038700, Gohir.A08G041100, Gohir.D06G092000, Gohir.A06G172200, Gohir.A09G198800, Gohir.A10G173600, Gohir.D09G004700, Gohir.A09G032400, Gohir.A06G158500, Gohir.A05G345200, Gohir.A06G021100, Gohir.D02G094100, Gohir.D11G022100,
Gohir.A12G228000, Gohir.A12G170100, Gohir.A09G135700, Gohir.D08G062220, Gohir.D11G055400, Gohir.D05G292900, Gohir.A11G130400, Gohir.D03G132700, Gohir.D09G137600, Gohir.A08G044650, Gohir.D04G149100, Gohir.A11G110700, Gohir.A08G198400, Gohir.D05G163200, Gohir.A05G209601, Gohir.D11G250700, Gohir.A05G205000, Gohir.D11G288700, Gohir.A05G122400, Gohir.A05G157800, Gohir.D06G053701, Gohir.A02G146300, Gohir.A12G272100, Gohir.D13G218300, Gohir.D02G097000,
Gohir.A01G100000, Gohir.D11G052500, Gohir.A12G009800, Gohir.D03G116600, Gohir.D08G036900, Gohir.A07G123100, Gohir.D02G189100, Gohir.A11G160100, Gohir.D13G142200, Gohir.A10G082966, Gohir.D03G161500, Gohir.A11G010000, Gohir.D10G234200, Gohir.D13G020600, Gohir.A06G211000, Gohir.D02G011301, Gohir.A09G027100, Gohir.A13G077900, Gohir.D02G054000, Gohir.D10G069500, Gohir.D11G110400, Gohir.D13G063100, Gohir.D11G076000, Gohir.A03G124300, Gohir.A08G097550,
Gohir.D05G012000, Gohir.A05G143700, Gohir.D13G033700, Gohir.D05G160500, Gohir.A09G053700, Gohir.D07G218500, Gohir.D02G050400, Gohir.A09G190700, Gohir.D13G035000, Gohir.D12G181100, Gohir.D08G112600, Gohir.D13G057900, Gohir.A06G107100, Gohir.A01G197900, Gohir.D02G111700, Gohir.D08G145600, Gohir.D11G285600, Gohir.A06G134200, Gohir.D11G305400, Gohir.A11G220200, Gohir.D05G216350, Gohir.D08G045000, Gohir.A01G001700, Gohir.A02G131400, Gohir.D11G138900,
Gohir.D12G070301, Gohir.D04G166000, Gohir.D02G071800, Gohir.D04G069500, Gohir.D10G095200, Gohir.D07G127000, Gohir.A11G227304, Gohir.D12G042800, Gohir.D13G069900, Gohir.A04G068500, Gohir.D13G004100, Gohir.A06G029800, Gohir.A12G102700, Gohir.A05G199000, Gohir.D05G255100, Gohir.A07G095700, Gohir.D05G292600, Gohir.D12G166150, Gohir.D12G243600, Gohir.D08G217400, Gohir.D01G135100, Gohir.A11G241400, Gohir.A05G010100, Gohir.D01G121600, Gohir.A11G016200,
Gohir.A05G269350, Gohir.D02G126400, Gohir.A08G196200, Gohir.D05G226300, Gohir.A05G174200, Gohir.A05G372500, Gohir.D09G226300, Gohir.D09G146900, Gohir.D11G259400, Gohir.D11G034000, Gohir.A05G359100, Gohir.A03G188350, Gohir.A11G192900, Gohir.A03G185400, Gohir.D03G099600, Gohir.A03G100700, Gohir.D12G221500, Gohir.D12G166750, Gohir.D11G188500, Gohir.A03G175900, Gohir.A02G157100, Gohir.A03G051100, Gohir.D07G007600, Gohir.A05G314400, Gohir.A03G124900,
Gohir.A13G036500, Gohir.A12G153500, Gohir.D02G052800, Gohir.D08G253500, Gohir.D04G103200, Gohir.A06G064800, Gohir.D12G234000, Gohir.A11G306700, Gohir.A10G143800, Gohir.A11G081200, Gohir.D11G067800, Gohir.D07G204200, Gohir.A07G168300, Gohir.D05G087900, Gohir.D08G094350, Gohir.D07G071700, Gohir.D05G025800, Gohir.D09G085600, Gohir.A07G061400, Gohir.D06G126200, Gohir.D03G030500, Gohir.D11G031500, Gohir.D07G154300, Gohir.D09G011600, Gohir.D10G226100,
Gohir.D11G127600, Gohir.D13G056200, Gohir.D12G253300, Gohir.D07G034800, Gohir.A03G043500, Gohir.A05G101500, Gohir.A08G156000, Gohir.A05G365800, Gohir.A01G122500, Gohir.A12G033400, Gohir.A09G192201, Gohir.A11G085800, Gohir.A04G085500, Gohir.D12G180200, Gohir.D08G224300, Gohir.A01G138800, Gohir.A13G036900, Gohir.D08G157900, Gohir.D10G024350, Gohir.D04G120600, Gohir.A13G074300, Gohir.D05G156300, Gohir.A06G022375, Gohir.A09G032500, Gohir.A07G026900,
Gohir.D05G108700, Gohir.D08G110300, Gohir.D02G101200, Gohir.D08G175900, Gohir.D04G080300, Gohir.A13G080800, Gohir.D08G207200, Gohir.D09G108600, Gohir.D12G049300, Gohir.D08G071200, Gohir.A05G103900, Gohir.A10G091300, Gohir.D12G276300, Gohir.D12G244800, Gohir.A08G131200, Gohir.A05G211800, Gohir.A03G165900, Gohir.D11G147300, Gohir.A10G071700, Gohir.D12G130900, Gohir.D09G097000, Gohir.A10G028350, Gohir.A11G137800, Gohir.A03G071200, Gohir.D07G121500,
Gohir.A10G098300, Gohir.A12G169700, Gohir.D08G228800, Gohir.A11G216500, Gohir.D02G043400, Gohir.D12G109000, Gohir.D01G206200, Gohir.D02G232000, Gohir.A02G118900, Gohir.A08G213500, Gohir.A07G009450, Gohir.A11G047600, Gohir.D02G231450, Gohir.A10G135800, Gohir.A05G090200, Gohir.D05G216400, Gohir.D10G203100, Gohir.D11G192300, Gohir.A03G117400, Gohir.A09G179600, Gohir.D01G216600, Gohir.A02G078901, Gohir.A05G221600, Gohir.D11G070200, Gohir.A11G277600,
Gohir.A05G345250, Gohir.D12G081800, Gohir.A01G033700, Gohir.A11G202500, Gohir.D07G058300, Gohir.A11G031061, Gohir.A04G103200, Gohir.D13G105600, Gohir.D07G054400, Gohir.A13G086000, Gohir.D05G192000, Gohir.D11G218700, Gohir.D03G002200, Gohir.A01G004800, Gohir.D04G005800, Gohir.D06G138500, Gohir.A06G098300, Gohir.D10G192700, Gohir.A06G006400, Gohir.D01G170901, Gohir.D12G073700, Gohir.D05G387300, Gohir.A08G074400, Gohir.D06G032900, Gohir.A03G016330,
Gohir.D07G034100, Gohir.A01G013500, Gohir.A01G104900, Gohir.A09G140801, Gohir.D08G222600, Gohir.D08G167600, Gohir.D03G024500, Gohir.A08G008200, Gohir.D12G100700, Gohir.D09G218700, Gohir.A07G197850, Gohir.A10G139700, Gohir.A08G166800, Gohir.D05G100200, Gohir.D10G029000, Gohir.A12G109600, Gohir.D08G049400, Gohir.D13G120450, Gohir.A03G023100, Gohir.D09G111650, Gohir.A08G000600, Gohir.D10G225799, Gohir.A05G173100, Gohir.D04G140500, Gohir.D09G169100,
Gohir.D10G216000, Gohir.A01G102200, Gohir.A10G176100, Gohir.A09G112000, Gohir.D12G272500, Gohir.A01G226800, Gohir.A09G024100, Gohir.D06G095500, Gohir.D05G309900, Gohir.D12G070900, Gohir.D06G002300, Gohir.D05G175100, Gohir.D02G085900, Gohir.D04G175200, Gohir.D11G200500, Gohir.D07G130950, Gohir.A07G204600, Gohir.D08G067700, Gohir.D07G081700, Gohir.A11G007100, Gohir.A12G175190, Gohir.D13G099500, Gohir.D13G148301, Gohir.D10G158100, Gohir.A12G072400,
Gohir.A02G116600, Gohir.A11G057250, Gohir.D05G047800, Gohir.A03G014700, Gohir.A10G158000, Gohir.A05G253200, Gohir.D09G034400, Gohir.A05G207000, Gohir.D02G119300, Gohir.D11G290900, Gohir.D02G051200, Gohir.D02G060300, Gohir.D04G176512, Gohir.D11G192151, Gohir.D07G104800, Gohir.D01G110500, Gohir.D06G135700, Gohir.A06G158300, Gohir.A12G071200, Gohir.D03G167800, Gohir.D12G093200, Gohir.D08G162600, Gohir.A13G175000, Gohir.D06G068400, Gohir.A11G177000,
Gohir.D12G060500, Gohir.A11G315666, Gohir.A12G068500, Gohir.A09G092100, Gohir.D03G067300, Gohir.A08G236500, Gohir.D02G088000, Gohir.D12G161500, Gohir.A13G096200, Gohir.A08G133900, Gohir.D07G048000, Gohir.D06G129700, Gohir.A05G247050, Gohir.D05G286200, Gohir.A01G066800, Gohir.D05G198700, Gohir.D03G085800, Gohir.D12G259500, Gohir.A06G183200, Gohir.D12G099500, Gohir.D07G090350, Gohir.D04G096300, Gohir.D05G133700, Gohir.D11G110500, Gohir.D05G267500,
Gohir.D12G119800, Gohir.D06G210000, Gohir.D11G087700, Gohir.D07G001033, Gohir.A03G000047, Gohir.D12G267100, Gohir.D01G136600, Gohir.D01G176300, Gohir.A13G082900, Gohir.D02G230100, Gohir.A01G134000, Gohir.D06G050500, Gohir.A07G058400, Gohir.D07G186100, Gohir.A09G211875, Gohir.A12G220400, Gohir.A08G174800, Gohir.D02G003800, Gohir.D07G069300, Gohir.A12G125000, Gohir.A11G077800, Gohir.A06G189300, Gohir.D04G049200, Gohir.A03G076400, Gohir.D10G245300,
Gohir.D09G100700, Gohir.D08G140800, Gohir.D09G053300, Gohir.A11G129300, Gohir.D05G071000, Gohir.A09G205550, Gohir.D05G158400, Gohir.A06G023400, Gohir.D05G207400, Gohir.D01G084400, Gohir.D11G206900, Gohir.D10G078200, Gohir.A11G300200, Gohir.D02G073800, Gohir.A08G225000, Gohir.A10G033900, Gohir.A06G129400, Gohir.A02G156300, Gohir.A07G185700, Gohir.D09G049500, Gohir.D01G086600, Gohir.A05G027000, Gohir.D12G261800, Gohir.D02G069000, Gohir.D02G074301,
Gohir.D11G020400, Gohir.A03G116200, Gohir.D05G190900, Gohir.A11G176500, Gohir.A13G228800, Gohir.D12G172500, Gohir.A05G222800, Gohir.D05G061200, Gohir.A05G107850, Gohir.D11G135000, Gohir.A03G065866, Gohir.1Z049329, Gohir.D09G174500, Gohir.D05G280100, Gohir.D12G244250, Gohir.A09G039300, Gohir.A13G206800, Gohir.D02G209300, Gohir.D07G205200, Gohir.D09G046400, Gohir.D05G233800, Gohir.D07G115500, Gohir.D04G046300, Gohir.D09G102700, Gohir.D05G261000,
Gohir.A07G212400, Gohir.D10G039400, Gohir.A07G205500, Gohir.A01G178066, Gohir.A03G101700, Gohir.D11G128900, Gohir.A13G095600, Gohir.D08G096200, Gohir.A01G061900, Gohir.D11G108100, Gohir.A07G012200, Gohir.A12G088700, Gohir.A09G125100, Gohir.A03G002800, Gohir.D03G135400, Gohir.A06G021900, Gohir.A13G004300, Gohir.D10G164500, Gohir.D09G215700, Gohir.D08G069700, Gohir.A07G047300, Gohir.D05G074200, Gohir.D11G061100, Gohir.A07G041000, Gohir.A08G223200,
Gohir.A05G409532, Gohir.D11G061700, Gohir.D13G221400, Gohir.A08G090800, Gohir.D11G080300, Gohir.A07G022152, Gohir.A09G088500, Gohir.D09G055700, Gohir.A10G041900, Gohir.D02G125700, Gohir.A02G052901, Gohir.D11G186200, Gohir.A06G007500, Gohir.A05G296800, Gohir.A13G211800, Gohir.A10G036300, Gohir.A03G153800, Gohir.D11G092300, Gohir.A12G214100, Gohir.D07G143800, Gohir.D01G049466, Gohir.A04G096000, Gohir.A11G234200, Gohir.A02G108800, Gohir.D11G224800,
Gohir.A07G021600, Gohir.D08G197200, Gohir.A07G079100, Gohir.D09G053400, Gohir.D12G156800, Gohir.A12G080500, Gohir.A07G120100, Gohir.D13G227125, Gohir.A08G025100, Gohir.A08G100100, Gohir.A07G167300, Gohir.A12G141100, Gohir.D12G178500, Gohir.A03G208600, Gohir.A02G093800, Gohir.A05G400000, Gohir.A04G108400, Gohir.D06G023600, Gohir.D09G139400, Gohir.A12G204500, Gohir.A09G126400, Gohir.A08G193850, Gohir.D05G312166, Gohir.D07G013500, Gohir.A02G075600,
Gohir.1Z049555, Gohir.D09G123100, Gohir.A08G245100, Gohir.D05G072100, Gohir.A02G164200, Gohir.D12G089500, Gohir.D01G113500, Gohir.A01G134300, Gohir.D10G223400, Gohir.D08G252600, Gohir.A02G055300, Gohir.A13G076300, Gohir.A09G245900, Gohir.D07G203100, Gohir.A13G144700, Gohir.A03G000049, Gohir.D12G123100, Gohir.A06G005500, Gohir.A05G107900, Gohir.A05G069200, Gohir.A05G308250, Gohir.D02G130900, Gohir.D10G242100, Gohir.A11G011600, Gohir.A05G193601,
Gohir.A03G013900, Gohir.A08G130300, Gohir.D01G135000, Gohir.D08G069900, Gohir.D07G074300, Gohir.D07G232700, Gohir.A05G016200, Gohir.A13G178800, Gohir.D06G071400, Gohir.A12G235400, Gohir.D07G108900, Gohir.D07G090600, Gohir.A09G136300, Gohir.D13G216400, Gohir.D11G053101, Gohir.A01G208500, Gohir.A13G084600, Gohir.D05G206500, Gohir.A06G099900, Gohir.A11G016900, Gohir.A10G224500, Gohir.D04G073800, Gohir.A02G159000, Gohir.A03G178500, Gohir.D11G223314,
Gohir.A08G126200, Gohir.A06G180000, Gohir.D01G168866, Gohir.A11G216600, Gohir.A07G022156, Gohir.A12G095500, Gohir.D11G130800, Gohir.A11G121200, Gohir.A12G030751, Gohir.A02G112600, Gohir.A11G088000, Gohir.D08G153800, Gohir.A11G200600, Gohir.D08G185900, Gohir.D03G012600, Gohir.D12G220700, Gohir.D10G030600, Gohir.A13G117100, Gohir.A12G177400, Gohir.D12G261750, Gohir.A12G117800, Gohir.A07G127600, Gohir.D10G094600, Gohir.D01G108400, Gohir.A07G207400,
Gohir.D01G218700, Gohir.A13G086400, Gohir.A12G218300, Gohir.A04G119300, Gohir.A02G055400, Gohir.A10G086300, Gohir.A10G239500, Gohir.A07G231300, Gohir.A13G168800, Gohir.A02G068201, Gohir.D02G139000, Gohir.D11G268100, Gohir.D07G153800, Gohir.A05G279866, Gohir.D02G030600, Gohir.A11G213100, Gohir.D09G242200, Gohir.D09G183000, Gohir.A12G243800, Gohir.A01G214200, Gohir.D08G084000, Gohir.A10G136000, Gohir.D05G340700, Gohir.D06G062800, Gohir.D06G156100,
Gohir.A10G167500, Gohir.D04G089800, Gohir.A01G154600, Gohir.D12G198900, Gohir.A01G204800, Gohir.A07G018400, Gohir.D13G180900, Gohir.A05G103800, Gohir.D09G101500, Gohir.D01G121300, Gohir.A09G095000, Gohir.A02G004200, Gohir.D11G130700, Gohir.A09G133900, Gohir.D05G268500, Gohir.D05G361500, Gohir.A02G129800, Gohir.D10G186300, Gohir.A08G128600, Gohir.A03G043600, Gohir.D09G124700, Gohir.D02G199700, Gohir.A03G163000, Gohir.D01G107200, Gohir.D13G082800,
Gohir.A05G253300, Gohir.D04G116350, Gohir.D09G041050, Gohir.D01G141300, Gohir.D08G132800, Gohir.D08G185800, Gohir.A05G373600, Gohir.D13G146300, Gohir.A03G152400, Gohir.D08G191900, Gohir.D12G195200, Gohir.D12G061700, Gohir.A05G401900, Gohir.A05G273400, Gohir.A13G163100, Gohir.A05G057000, Gohir.D07G151600, Gohir.A05G403400, Gohir.D06G101000, Gohir.D08G177600, Gohir.A04G094100, Gohir.A05G167333, Gohir.A12G085622, Gohir.A11G113966, Gohir.D10G084000,
Gohir.A09G206700, Gohir.A05G298700, Gohir.A05G053700, Gohir.D01G047800, Gohir.D03G152900, Gohir.D13G219900, Gohir.A09G189300, Gohir.D11G102900, Gohir.D06G127000, Gohir.A03G041400, Gohir.1Z049543, Gohir.A07G099300, Gohir.D09G095100, Gohir.A09G212100, Gohir.D11G098900, Gohir.A13G228900, Gohir.A10G163100, Gohir.A07G002600, Gohir.A08G146500, Gohir.D09G073400, Gohir.D07G205400, Gohir.A12G272500, Gohir.D06G115776, Gohir.D05G002600, Gohir.D10G201800,
Gohir.D11G070600, Gohir.D02G125500, Gohir.D06G017800, Gohir.D09G244900, Gohir.A01G007350, Gohir.A08G058600, Gohir.D07G038300, Gohir.A06G098800, Gohir.A12G224000, Gohir.D06G202200, Gohir.A05G157600, Gohir.A08G165200, Gohir.D03G035200, Gohir.A09G191000, Gohir.A10G112800, Gohir.A01G137708, Gohir.D12G215000, Gohir.A05G138300, Gohir.D11G115800, Gohir.D12G210800, Gohir.A03G190032, Gohir.D11G206700, Gohir.A11G251700, Gohir.A08G159400, Gohir.D13G236200,
Gohir.A10G207900, Gohir.A08G211200, Gohir.A07G067100, Gohir.D04G080075, Gohir.A09G004200, Gohir.D11G225700, Gohir.D02G134200, Gohir.D05G307300, Gohir.A08G134300, Gohir.D08G197580, Gohir.D02G044700, Gohir.A01G059300, Gohir.D06G115616, Gohir.A11G211300, Gohir.A09G107900, Gohir.A12G156700, Gohir.D10G198201, Gohir.A05G015400, Gohir.A10G162500, Gohir.D04G173100, Gohir.A09G239950, Gohir.D05G207200, Gohir.D07G154400, Gohir.D02G097400, Gohir.A12G270200,
Gohir.D06G032600, Gohir.A08G060400, Gohir.A02G105200, Gohir.A08G121050, Gohir.A03G068700, Gohir.D10G173000, Gohir.D06G115000, Gohir.A06G023600, Gohir.A05G404100, Gohir.A11G193400, Gohir.A13G039500, Gohir.A12G165700, Gohir.A02G097100, Gohir.A09G122600, Gohir.A01G122400, Gohir.D09G176100, Gohir.D04G116375, Gohir.D13G086600, Gohir.A05G147300, Gohir.A10G053400, Gohir.A04G145900, Gohir.D09G175100, Gohir.A12G096300, Gohir.A05G270000, Gohir.A01G221200,
Gohir.D12G226600, Gohir.D05G143400, Gohir.D05G196200, Gohir.D04G105100, Gohir.D09G154700, Gohir.A08G102700, Gohir.A09G073800, Gohir.A09G113356, Gohir.D06G132200, Gohir.A03G143001, Gohir.D11G322900, Gohir.D12G139800, Gohir.D05G308900, Gohir.D03G068800, Gohir.D11G342000, Gohir.A08G028800, Gohir.A02G176900, Gohir.D10G193400, Gohir.A07G043700, Gohir.A10G185500, Gohir.D04G176442, Gohir.A07G031200, Gohir.A12G042100, Gohir.D05G208300, Gohir.A05G166300,
Gohir.A08G108800, Gohir.D03G133000, Gohir.D07G145000, Gohir.D08G114000, Gohir.D10G054100, Gohir.A01G101700, Gohir.A09G085600, Gohir.D12G021200, Gohir.D11G303000, Gohir.A05G024300, Gohir.A11G043300, Gohir.D05G242400, Gohir.D07G093100, Gohir.A10G170700, Gohir.A07G103300, Gohir.D03G014000, Gohir.A13G088300, Gohir.A07G058600, Gohir.A02G079700, Gohir.A13G016700, Gohir.A02G136200, Gohir.A08G119900, Gohir.D02G051900, Gohir.D06G130200, Gohir.A13G212300,
Gohir.D11G262000, Gohir.D11G008600, Gohir.D12G167000, Gohir.D11G332650, Gohir.A09G013000, Gohir.A03G065900, Gohir.A01G024800, Gohir.A11G313800, Gohir.D03G170800, Gohir.D11G025200, Gohir.A09G173400, Gohir.D03G166600, Gohir.A07G056900, Gohir.D09G051100, Gohir.A08G038500, Gohir.A04G026700, Gohir.A01G075400, Gohir.A11G189800, Gohir.A10G112550, Gohir.A09G016900, Gohir.D03G035500, Gohir.D02G178500, Gohir.D06G024300, Gohir.D04G035800, Gohir.A10G138200,
Gohir.D13G227800, Gohir.D08G200700, Gohir.D05G013500, Gohir.A11G022000, Gohir.D05G112600, Gohir.A05G227900, Gohir.A05G347000, Gohir.D08G083700, Gohir.A13G230100, Gohir.D05G031200, Gohir.D12G173400, Gohir.A11G128600, Gohir.D09G103350, Gohir.A12G117500, Gohir.A07G148300, Gohir.D13G048333, Gohir.A03G001500, Gohir.D11G033500, Gohir.A08G026500, Gohir.D10G224666, Gohir.D13G166100, Gohir.A02G141600, Gohir.A08G114100, Gohir.D01G018100, Gohir.D12G098700,
Gohir.A07G016200, Gohir.A12G141300, Gohir.A12G248100, Gohir.A11G195300, Gohir.A07G128500, Gohir.D08G047700, Gohir.D10G234508, Gohir.D03G021500, Gohir.D12G262300, Gohir.A10G095700, Gohir.D12G168800, Gohir.D04G151100, Gohir.A05G382000, Gohir.A01G033500, Gohir.D12G061000, Gohir.A13G145600, Gohir.D13G150550, Gohir.A11G150100, Gohir.D06G003600, Gohir.A04G042500, Gohir.D07G161100, Gohir.D04G116325, Gohir.A08G168600, Gohir.D07G155016, Gohir.D11G087800,
Gohir.D05G091200, Gohir.A11G024900, Gohir.A06G075700, Gohir.D09G235750, Gohir.A10G030000, Gohir.D04G079884, Gohir.A11G105500, Gohir.A10G046150, Gohir.D13G236400, Gohir.A10G033100, Gohir.A05G224200, Gohir.D06G134600, Gohir.D09G096400, Gohir.A08G252000, Gohir.D07G160350, Gohir.D12G041598, Gohir.A01G140100, Gohir.D03G145600, Gohir.A09G040300, Gohir.D05G134900, Gohir.D07G141500, Gohir.A01G111400, Gohir.D10G141500, Gohir.A05G030600, Gohir.D06G213800,
Gohir.A02G135800, Gohir.D07G166700, Gohir.D13G064300, Gohir.A01G145200, Gohir.A05G122450, Gohir.A09G141800, Gohir.D09G106400, Gohir.A11G028100, Gohir.A08G132900, Gohir.A09G166900, Gohir.D08G262000, Gohir.D12G241700, Gohir.A03G067400, Gohir.D05G225500, Gohir.D06G190000, Gohir.D12G117000, Gohir.D11G121200, Gohir.A12G096650, Gohir.A11G014000, Gohir.A09G007050, Gohir.D08G267400, Gohir.A12G243250, Gohir.A02G169700, Gohir.A09G208450, Gohir.D08G251800,
Gohir.D11G137500, Gohir.A03G151100, Gohir.D07G045200, Gohir.D07G040400, Gohir.A03G163800, Gohir.A04G031300, Gohir.D08G063200, Gohir.A08G010000, Gohir.A11G210100, Gohir.D05G116900, Gohir.A07G211300, Gohir.A05G379600, Gohir.D09G231500, Gohir.A13G086045, Gohir.A12G064800, Gohir.D12G107300, Gohir.D13G060500, Gohir.D05G331860, Gohir.D11G265700, Gohir.D05G274700, Gohir.A08G198550, Gohir.D08G069800, Gohir.D07G152800, Gohir.D11G341500, Gohir.D08G122800,
Gohir.D12G009500, Gohir.D08G232200, Gohir.A11G116700, Gohir.A05G371200, Gohir.D11G104100, Gohir.D10G175000, Gohir.D07G174900, Gohir.A10G168300, Gohir.D09G015200, Gohir.A13G216200, Gohir.D05G261400, Gohir.A10G089300, Gohir.D07G216900, Gohir.A01G091200, Gohir.D07G041600, Gohir.D11G132600, Gohir.D13G114000, Gohir.D10G234100, Gohir.D01G044300, Gohir.D12G146200, Gohir.A13G169000, Gohir.A06G039866, Gohir.A08G247000, Gohir.A07G013700, Gohir.D05G261100,
Gohir.A05G011300, Gohir.D08G011500, Gohir.D12G146000, Gohir.D06G146400, Gohir.A08G203000, Gohir.A10G158722, Gohir.A11G129400, Gohir.A11G087000, Gohir.A10G112600, Gohir.A13G037600, Gohir.A07G025600, Gohir.A08G060700, Gohir.A12G094601, Gohir.A01G109700, Gohir.D11G011800, Gohir.A12G266700, Gohir.A12G183300, Gohir.A11G099600, Gohir.D05G139400, Gohir.A06G211300, Gohir.A03G091400, Gohir.A11G060100, Gohir.D02G231900, Gohir.D11G025700, Gohir.A10G149600,
Gohir.A10G205200, Gohir.A12G163100, Gohir.D10G076800, Gohir.D05G385000, Gohir.A06G190801, Gohir.A05G046100, Gohir.A06G092400, Gohir.A11G209900, Gohir.D03G154300, Gohir.A05G020400, Gohir.A05G220000, Gohir.A03G074032, Gohir.D13G063600, Gohir.A11G070000, Gohir.D05G258000, Gohir.A05G412400, Gohir.A08G094800, Gohir.A07G119700, Gohir.D12G116900, Gohir.D07G097700, Gohir.D13G073900, Gohir.D07G100001, Gohir.D10G052200, Gohir.A10G017650, Gohir.A10G071300

MapMan bin: RNA biosynthesis
Identifier: 15
Child terms with annotated genes: RNA biosynthesis > DNA-dependent RNA polymerase (Pol) complexes (91); RNA biosynthesis > RNA polymerase I-dependent transcription (14); RNA biosynthesis > RNA polymerase II-dependent transcription (457); RNA biosynthesis > RNA polymerase III-dependent transcription (61); RNA biosynthesis > transcriptional regulation (5560); RNA biosynthesis > organelle machinery (174)
